Organism: Dolichospermum compactum NIES-806. Proteins placed by automatic annotation (unreviewed entries).

Sub-pathway: 2-amino-4-hydroxy-6-hydroxymethyl-7,8-dihydropteridine diphosphate from 7,8-dihydroneopterin triphosphate
Step 3 of 4: dihydroneopterin aldolase (EC 4.1.2.25). Genes: NIES806_19630 (A0A1Z4V2Z8)
  7,8-dihydroneopterin = 6-hydroxymethyl-7,8-dihydropterin + glycolaldehyde [RHEA:10540]
Step 4 of 4: 2-amino-4-hydroxy-6-hydroxymethyldihydropteridine diphosphokinase (EC 2.7.6.3). Genes: NIES806_36560 (A0A1Z4V7R6)
  6-hydroxymethyl-7,8-dihydropterin + ATP = (7,8-dihydropterin-6-yl)methyl diphosphate + AMP + H(+) [RHEA:11412]

Sub-pathway: 7,8-dihydrofolate from 2-amino-4-hydroxy-6-hydroxymethyl-7,8-dihydropteridine diphosphate and 4-aminobenzoate
Step 1 of 2: dihydropteroate synthase (EC 2.5.1.15). Genes: NIES806_34500 (A0A1Z4V7C0)
  (7,8-dihydropterin-6-yl)methyl diphosphate + 4-aminobenzoate = 7,8-dihydropteroate + diphosphate [RHEA:19949]

Not placed at a step:
Other members. Genes: NIES806_39780 (A0A1Z4V884)

Pathway: tetrahydrofolate biosynthesis (cofactor biosynthesis) in Dolichospermum compactum NIES-806.
